Hexose metabolism in Crocodylus porosus

Class: Carbohydrate metabolism. Proteins placed by automatic annotation (unreviewed entries).

Member: aldose 1-epimerase (EC 5.1.3.3). Genes: GALM (A0A7M4EXN9)
  alpha-D-glucose = beta-D-glucose [RHEA:10264]
  alpha-D-galactose = beta-D-galactose [RHEA:28675]
Member: hexokinase (EC 2.7.1.1); glucokinase (EC 2.7.1.2). Genes: HK1 (A0A7M4EGA8), HKDC1 (A0A7M4EGC6), HK3 (A0A7M4F5U8)
  D-glucose + ATP = D-glucose 6-phosphate + ADP + H(+) [RHEA:17825]
  a D-hexose + ATP = a D-hexose 6-phosphate + ADP + H(+) [RHEA:22740]
Member: hexokinase (EC 2.7.1.1); glucokinase (EC 2.7.1.2). Genes: HKDC1 (A0A7M4EG97), HK3 (A0A7M4F6K5), HK2 (A0A7M4FFY4), HK1 (A0A7M4FV21)
  D-glucose + ATP = D-glucose 6-phosphate + ADP + H(+) [RHEA:17825]
  a D-hexose + ATP = a D-hexose 6-phosphate + ADP + H(+) [RHEA:22740]
  D-fructose + ATP = D-fructose 6-phosphate + ADP + H(+) [RHEA:16125]
